Rickettsia sibirica JHT

Carbohydrate-active enzymes of this genome, by CAZy family (locus or protein name [GenBank protein]).
Taxonomy ID: 35793
Lineage: cellular organisms; Bacteria; Pseudomonadati; Pseudomonadota; Alphaproteobacteria; Rickettsiales; Rickettsiaceae; Rickettsieae; Rickettsia; spotted fever group; subgroup; Rickettsia sibirica
Glycoside Hydrolases (GH) in 3 proteins; GlycosylTransferases (GT) in 18 proteins; Carbohydrate Esterases (CE) in 1 proteins; Carbohydrate-Binding Modules (CBM) in 1 proteins

GH3
  ACFLK4_00930 (NagZ) [XHT77263.1]
GH23
  ACFLK4_05580 [XHT76793.1]
GHnc
  ACFLK4_06790 [XHT76986.1]
GT2
  ACFLK4_06005 [XHT76865.1]
  ACFLK4_04005 [XHT76528.1]
GT2+GT2
  ACFLK4_05105 [XHT76711.1]
GT4
  ACFLK4_03125 (fragment) [XHT77627.1]
  ACFLK4_05125 [XHT76715.1]
  ACFLK4_05740 [XHT76816.1]
  ACFLK4_02810 (fragment) [XHT77571.1]
GT10
  ACFLK4_00775 (fragment) [XHT77735.1]
  ACFLK4_00780 (fragment) [XHT77237.1]
GT19
  ACFLK4_04960 (LpxB) [XHT76686.1]
  ACFLK4_04810 (LpxB) [XHT76662.1]
GT25
  ACFLK4_00785 (fragment) [XHT77736.1]
GT28
  ACFLK4_05670 (MurG) [XHT76808.1]
GT30
  ACFLK4_03070 (WaaA) [XHT77618.1]
GT51
  ACFLK4_01695 [XHT77391.1]
  ACFLK4_03785 (PbpC) [XHT76493.1]
GT119
  ACFLK4_05665 (FtsW) [XHT76807.1]
  ACFLK4_04500 (RodA) [XHT76611.1]
CE11
  ACFLK4_04270 (LpxC) [XHT76575.1]
CBM50
  ACFLK4_06550 [XHT76951.1]